Peptidoglycan biosynthesis in Azospirillum cavernae

Class: Cell wall biogenesis. Proteins placed by automatic annotation (unreviewed entries).

Member: D-alanine--D-alanine ligase (EC 6.3.2.4). Genes: ddl (D3877_06710, A0A418W2Q9)
  2 D-alanine + ATP = D-alanyl-D-alanine + ADP + phosphate + H(+) [RHEA:11224]
Member: UDP-N-acetylmuramate dehydrogenase (EC 1.3.1.98). Genes: murB (D3877_06705, A0A418W2T0)
  UDP-N-acetyl-alpha-D-muramate + NADP(+) = UDP-N-acetyl-3-O-(1-carboxyvinyl)-alpha-D-glucosamine + NADPH + H(+) [RHEA:12248]
Member: glutamate racemase (EC 5.1.1.3). Genes: murI (D3877_05595, A0A418W220)
  L-glutamate = D-glutamate [RHEA:12813]
Member: UDP-N-acetylmuramoyl-L-alanine--D-glutamate ligase (EC 6.3.2.9). Genes: murD (D3877_06680, A0A418W2J6)
  UDP-N-acetyl-alpha-D-muramoyl-L-alanine + D-glutamate + ATP = UDP-N-acetyl-alpha-D-muramoyl-L-alanyl-D-glutamate + ADP + phosphate + H(+) [RHEA:16429]
Member: UDP-N-acetylglucosamine 1-carboxyvinyltransferase (EC 2.5.1.7). Genes: murA (D3877_06380, A0A418W2D5)
  phosphoenolpyruvate + UDP-N-acetyl-alpha-D-glucosamine = UDP-N-acetyl-3-O-(1-carboxyvinyl)-alpha-D-glucosamine + phosphate [RHEA:18681]
Member: UDP-N-acetylmuramate--L-alanine ligase (EC 6.3.2.8). Genes: murC (D3877_06700, A0A418W2J7)
  UDP-N-acetyl-alpha-D-muramate + L-alanine + ATP = UDP-N-acetyl-alpha-D-muramoyl-L-alanine + ADP + phosphate + H(+) [RHEA:23372]
Member: UDP-N-acetylmuramoyl-L-alanyl-D-glutamate--2,6-diaminopimelate ligase (EC 6.3.2.13). Genes: murE (D3877_06665, A0A418W2K0)
  UDP-N-acetyl-alpha-D-muramoyl-L-alanyl-D-glutamate + meso-2,6-diaminopimelate + ATP = UDP-N-acetyl-alpha-D-muramoyl-L-alanyl-gamma-D-glutamyl-meso-2,6-diaminopimelate + ADP + phosphate + H(+) [RHEA:23676]
Member: peptidoglycan glycosyltransferase (EC 2.4.99.28). Genes: rodA (D3877_26995, A0A418VMV9), mtgA (D3877_17295, A0A418VXI8), D3877_18025 (A0A418VXX8), D3877_09820 (A0A418W5H3), pbpC (D3877_10525, A0A418W5M3)
  [GlcNAc-(1->4)-Mur2Ac(oyl-L-Ala-gamma-D-Glu-L-Lys-D-Ala-D-Ala)](n)-di-trans,octa-cis-undecaprenyl diphosphate + beta-D-GlcNAc-(1->4)-Mur2Ac(oyl-L-Ala-gamma-D-Glu-L-Lys-D-Ala-D-Ala)-di-trans,octa-cis-undecaprenyl diphosphate = [GlcNAc-(1->4)-Mur2Ac(oyl-L-Ala-gamma-D-Glu-L-Lys-D-Ala-D-Ala)](n+1)-di-trans,octa-cis-undecaprenyl diphosphate + di-trans,octa-cis-undecaprenyl diphosphate + H(+) [RHEA:23708]
Member: UDP-N-acetylmuramoyl-tripeptide--D-alanyl-D-alanine ligase (EC 6.3.2.10). Genes: murF (D3877_06670, A0A418W2K2)
  D-alanyl-D-alanine + UDP-N-acetyl-alpha-D-muramoyl-L-alanyl-gamma-D-glutamyl-meso-2,6-diaminopimelate + ATP = UDP-N-acetyl-alpha-D-muramoyl-L-alanyl-gamma-D-glutamyl-meso-2,6-diaminopimeloyl-D-alanyl-D-alanine + ADP + phosphate + H(+) [RHEA:28374]
Member: phospho-N-acetylmuramoyl-pentapeptide-transferase (EC 2.7.8.13). Genes: mraY (D3877_06675, A0A418W2K1)
  UDP-N-acetyl-alpha-D-muramoyl-L-alanyl-gamma-D-glutamyl-meso-2,6-diaminopimeloyl-D-alanyl-D-alanine + di-trans,octa-cis-undecaprenyl phosphate = di-trans,octa-cis-undecaprenyl diphospho-N-acetyl-alpha-D-muramoyl-L-alanyl-D-glutamyl-meso-2,6-diaminopimeloyl-D-alanyl-D-alanine + UMP [RHEA:28386]
Member: undecaprenyldiphospho-muramoylpentapeptide beta-N-acetylglucosaminyltransferase (EC 2.4.1.227). Genes: murG (D3877_06690, A0A418W2J8)
  di-trans,octa-cis-undecaprenyl diphospho-N-acetyl-alpha-D-muramoyl-L-alanyl-D-glutamyl-meso-2,6-diaminopimeloyl-D-alanyl-D-alanine + UDP-N-acetyl-alpha-D-glucosamine = di-trans,octa-cis-undecaprenyl diphospho-[N-acetyl-alpha-D-glucosaminyl-(1->4)]-N-acetyl-alpha-D-muramoyl-L-alanyl-D-glutamyl-meso-2,6-diaminopimeloyl-D-alanyl-D-alanine + UDP + H(+) [RHEA:31227]
Other members. Genes: D3877_25640 (A0A418VN36), D3877_04875 (A0A418W1S0), murJ (D3877_05670, A0A418W237), murJ (D3877_05900, A0A418W2B3), D3877_06570 (A0A418W2S7)
